Organism: Pseudochryseolinea flava. Proteins placed by automatic annotation (unreviewed entries).

Sub-pathway: L-alanine and anthranilate from L-kynurenine
Step 1 of 1: kynureninase (EC 3.7.1.3). Genes: kynU (DQQ10_00980, A0A364Y8Z4)
  L-kynurenine + H2O = anthranilate + L-alanine + H(+) [RHEA:16813]
  3-hydroxy-L-kynurenine + H2O = 3-hydroxyanthranilate + L-alanine + H(+) [RHEA:25143]

Pathway: L-kynurenine degradation (amino-acid degradation) in Pseudochryseolinea flava.
